IMP biosynthesis via de novo pathway in Corynebacterium endometrii

Class: Purine metabolism. Proteins placed by automatic annotation (unreviewed entries).

Sub-pathway: IMP from 5-formamido-1-(5-phospho-D-ribosyl)imidazole-4-carboxamide
Step 1 of 1: IMP cyclohydrolase (EC 3.5.4.10); phosphoribosylaminoimidazolecarboxamide formyltransferase (EC 2.1.2.3). Genes: purH (CENDO_03660, A0A4P7QEI5)
  IMP + H2O = 5-formamido-1-(5-phospho-D-ribosyl)imidazole-4-carboxamide [RHEA:18445]
  (6R)-10-formyltetrahydrofolate + 5-amino-1-(5-phospho-beta-D-ribosyl)imidazole-4-carboxamide = 5-formamido-1-(5-phospho-D-ribosyl)imidazole-4-carboxamide + (6S)-5,6,7,8-tetrahydrofolate [RHEA:22192]

Sub-pathway: N(1)-(5-phospho-D-ribosyl)glycinamide from 5-phospho-alpha-D-ribose 1-diphosphate
Step 1 of 2: amidophosphoribosyltransferase (EC 2.4.2.14). Genes: purF (CENDO_09505, A0A4P7QJ72)
  5-phospho-beta-D-ribosylamine + L-glutamate + diphosphate = 5-phospho-alpha-D-ribose 1-diphosphate + L-glutamine + H2O [RHEA:14905]
Step 2 of 2: phosphoribosylamine--glycine ligase (EC 6.3.4.13). Genes: purD (CENDO_09605, A0A4P7QJ89)
  5-phospho-beta-D-ribosylamine + glycine + ATP = N(1)-(5-phospho-beta-D-ribosyl)glycinamide + ADP + phosphate + H(+) [RHEA:17453]

Sub-pathway: N(2)-formyl-N(1)-(5-phospho-D-ribosyl)glycinamide from N(1)-(5-phospho-D-ribosyl)glycinamide (10-formyl THF route)
Step 1 of 1: phosphoribosylglycinamide formyltransferase 1 (EC 2.1.2.2). Genes: purN (CENDO_03655, A0A4P7QGU9)
  N(1)-(5-phospho-beta-D-ribosyl)glycinamide + (6R)-10-formyltetrahydrofolate = N(2)-formyl-N(1)-(5-phospho-beta-D-ribosyl)glycinamide + (6S)-5,6,7,8-tetrahydrofolate + H(+) [RHEA:15053]

Sub-pathway: 5-amino-1-(5-phospho-D-ribosyl)imidazole from N(2)-formyl-N(1)-(5-phospho-D-ribosyl)glycinamide
Step 2 of 2: phosphoribosylformylglycinamidine cyclo-ligase (EC 6.3.3.1). Genes: purM (CENDO_09500, A0A4P7QHI8)
  2-formamido-N(1)-(5-O-phospho-beta-D-ribosyl)acetamidine + ATP = 5-amino-1-(5-phospho-beta-D-ribosyl)imidazole + ADP + phosphate + H(+) [RHEA:23032]

Sub-pathway: 5-amino-1-(5-phospho-D-ribosyl)imidazole-4-carboxylate from 5-amino-1-(5-phospho-D-ribosyl)imidazole (N5-CAIR route)
Step 1 of 2: 5-(carboxyamino)imidazole ribonucleotide synthase (EC 6.3.4.18). Genes: purK (CENDO_02670, A0A4P7QDX5)
  5-amino-1-(5-phospho-beta-D-ribosyl)imidazole + hydrogencarbonate + ATP = 5-carboxyamino-1-(5-phospho-D-ribosyl)imidazole + ADP + phosphate + 2 H(+) [RHEA:19317]
Step 2 of 2: 5-(carboxyamino)imidazole ribonucleotide mutase (EC 5.4.99.18). Genes: purE (CENDO_02675, A0A4P7QEF5)
  5-carboxyamino-1-(5-phospho-D-ribosyl)imidazole + H(+) = 5-amino-1-(5-phospho-D-ribosyl)imidazole-4-carboxylate [RHEA:13193]

Sub-pathway: 5-amino-1-(5-phospho-D-ribosyl)imidazole-4-carboxamide from 5-amino-1-(5-phospho-D-ribosyl)imidazole-4-carboxylate
Step 1 of 2: phosphoribosylaminoimidazolesuccinocarboxamide synthase (EC 6.3.2.6). Genes: purC (CENDO_09570, A0A4P7QHN9)
  5-amino-1-(5-phospho-D-ribosyl)imidazole-4-carboxylate + L-aspartate + ATP = (2S)-2-[5-amino-1-(5-phospho-beta-D-ribosyl)imidazole-4-carboxamido]succinate + ADP + phosphate + 2 H(+) [RHEA:22628]
Step 2 of 2: adenylosuccinate lyase (EC 4.3.2.2). Genes: purB (CENDO_09585, A0A4P7QHH8)
  N(6)-(1,2-dicarboxyethyl)-AMP = fumarate + AMP [RHEA:16853]
  (2S)-2-[5-amino-1-(5-phospho-beta-D-ribosyl)imidazole-4-carboxamido]succinate = 5-amino-1-(5-phospho-beta-D-ribosyl)imidazole-4-carboxamide + fumarate [RHEA:23920]
